Flagellar assembly - Peribacillus asahii
KEGG pathway pasa02040
Organism: Peribacillus asahii (Prokaryotes > Bacteria > Bacilli > Peribacillus)
Projected from a reference pathway through KEGG orthologs, so not all of it need apply to this organism.
Class: Cellular Processes > Cell motility

Genes
BAOM_1659: hypothetical protein [K02408]
fliF (BAOM_1660): flagellar M-ring protein FliF [K02409]
fliG (BAOM_1661): flagellar motor switch protein FliG [K02410]
BAOM_1662: hypothetical protein [K02411]
fliI (BAOM_1663): ATP synthase [K02412; EC 7.4.2.8]
fliJ (BAOM_1664): flagellar biosynthesis chaperone [K02413]
BAOM_1666: hypothetical protein [K02414]
fliL (BAOM_1670): flagellar basal body protein FliL [K02415]
fliM (BAOM_1671): flagellar motor switch protein FliM [K02416]
BAOM_1672: hypothetical protein [K02417]
fliNY (BAOM_1673): flagellar motor switch protein FliN [K02417]
fliOZ (BAOM_1675): flagellar biosynthesis protein FliZ [K02418]
fliP (BAOM_1676): flagellar biosynthesis protein FliP [K02419]
fliQ (BAOM_1677): flagellar biosynthesis protein FliQ [K02420]
fliR (BAOM_1678): flagellar biosynthesis protein FliR [K02421]
flhA (BAOM_1680): flagellar biosynthesis protein FlhA [K02400]
flhB (BAOM_1679): flagellar biosynthesis protein FlhB [K02401]
flgB (BAOM_1657): flagellar basal body rod protein FlgB [K02387]
flgC (BAOM_1658): flagellar basal body rod protein FlgC [K02388]
flgD (BAOM_1667): flagellar basal body rod modification protein FlgD [K02389]
flgE (BAOM_1668): flagellar hook protein [K02390]
BAOM_4840: hypothetical protein [K02391]
flgG (BAOM_4839): flagellar basal body rod protein FlgG [K02392]
flgK (BAOM_4695): flagellar hook protein FlgK [K02396]
flgL (BAOM_4694): flagellar hook protein FlgL [K02397]
BAOM_4681: hypothetical protein [K02406]
BAOM_4690: hypothetical protein [K02406]
BAOM_4678: hypothetical protein [K02407]
fliS (BAOM_4677): flagellar biosynthesis protein FliS [K02422]
fliS (BAOM_4682): flagellin-specific chaperone FliS [K02422]
BAOM_4676: hypothetical protein [K02423]
motA (BAOM_0647): flagellar motor protein MotA [K02556]
motB (BAOM_0648): flagellar motor protein MotB [K02557]
flgM (BAOM_4697): anti-sigma-28 factor FlgM [K02398]
fliY (BAOM_2442): amino acid ABC transporter substrate-binding protein [K02424]
BAOM_3812: RNA polymerase sigma factor RpoD [K03086]
BAOM_4588: DNA-directed RNA polymerase subunit N [K03092]
fliA (BAOM_1688): RNA polymerase sigma factor SigD [K02405]
